L-kynurenine degradation in Polaribacter irgensii 23-P

Class: Amino-acid degradation. Proteins placed by automatic annotation (unreviewed entries).

Sub-pathway: L-alanine and anthranilate from L-kynurenine
Step 1 of 1: kynureninase (EC 3.7.1.3). Genes: kynU (PI23P_07150, A4BYY9)
  3-hydroxy-L-kynurenine + H2O = 3-hydroxyanthranilate + L-alanine + H(+) [RHEA:25143]
  L-kynurenine + H2O = anthranilate + L-alanine + H(+) [RHEA:16813]
